L-lysine biosynthesis via DAP pathway in Thiothrix caldifontis

Class: Amino-acid biosynthesis. Proteins placed by automatic annotation (unreviewed entries).

Sub-pathway: (S)-tetrahydrodipicolinate from L-aspartate
Step 1 of 4: aspartate kinase (EC 2.7.2.4). Genes: SAMN05660964_00893 (A0A1H3YEK3)
  L-aspartate + ATP = 4-phospho-L-aspartate + ADP [RHEA:23776]
Step 2 of 4: aspartate-semialdehyde dehydrogenase (EC 1.2.1.11). Genes: SAMN05660964_01471 (A0A1H4ASV9)
  L-aspartate 4-semialdehyde + phosphate + NADP(+) = 4-phospho-L-aspartate + NADPH + H(+) [RHEA:24284]
Step 3 of 4: 4-hydroxy-tetrahydrodipicolinate synthase (EC 4.3.3.7). Genes: dapA (SAMN05660964_03414, A0A1H4GDP4)
  L-aspartate 4-semialdehyde + pyruvate = (2S,4S)-4-hydroxy-2,3,4,5-tetrahydrodipicolinate + H2O + H(+) [RHEA:34171]
Step 4 of 4: 4-hydroxy-tetrahydrodipicolinate reductase (EC 1.17.1.8). Genes: dapB (SAMN05660964_01376, A0A1H4AAW6)
  (S)-2,3,4,5-tetrahydrodipicolinate + NADP(+) + H2O = (2S,4S)-4-hydroxy-2,3,4,5-tetrahydrodipicolinate + NADPH + H(+) [RHEA:35331]
  (S)-2,3,4,5-tetrahydrodipicolinate + NAD(+) + H2O = (2S,4S)-4-hydroxy-2,3,4,5-tetrahydrodipicolinate + NADH + H(+) [RHEA:35323]

Sub-pathway: LL-2,6-diaminopimelate from (S)-tetrahydrodipicolinate (succinylase route)
Step 1 of 3: 2,3,4,5-tetrahydropyridine-2,6-dicarboxylate N-succinyltransferase (EC 2.3.1.117). Genes: dapD (SAMN05660964_01817, A0A1H4C0M7)
  (S)-2,3,4,5-tetrahydrodipicolinate + succinyl-CoA + H2O = (S)-2-succinylamino-6-oxoheptanedioate + CoA [RHEA:17325]
Step 3 of 3: succinyl-diaminopimelate desuccinylase (EC 3.5.1.18). Genes: dapE (SAMN05660964_00799, A0A1H3Y2I8)
  N-succinyl-(2S,6S)-2,6-diaminopimelate + H2O = (2S,6S)-2,6-diaminopimelate + succinate [RHEA:22608]

Sub-pathway: DL-2,6-diaminopimelate from LL-2,6-diaminopimelate
Step 1 of 1: diaminopimelate epimerase (EC 5.1.1.7). Genes: dapF (SAMN05660964_00459, A0A1H3WK86)
  (2S,6S)-2,6-diaminopimelate = meso-2,6-diaminopimelate [RHEA:15393]

Sub-pathway: L-lysine from DL-2,6-diaminopimelate
Step 1 of 1: diaminopimelate decarboxylase (EC 4.1.1.20). Genes: lysA (SAMN05660964_00154, A0A1H3VLR6)
  meso-2,6-diaminopimelate + H(+) = L-lysine + CO2 [RHEA:15101]
